Glutathione biosynthesis in Legionella donaldsonii

Class: Sulfur metabolism. Proteins placed by automatic annotation (unreviewed entries).

Sub-pathway: glutathione from L-cysteine and L-glutamate
Step 2 of 2: glutathione synthase (EC 6.3.2.3). Genes: gshB (NCTC13292_02233, A0A378J6U7)
  gamma-L-glutamyl-L-cysteine + glycine + ATP = glutathione + ADP + phosphate + H(+) [RHEA:13557]
